# Sulfur relay system - Daucus carota (carrot)
KEGG pathway dcr04122
Organism: Daucus carota (carrot) (Eukaryotes > Plants > Eudicots > Parsley family)
The steps and any description are KEGG's general ones. This genome's genes are matched to them by orthology.
Class: Genetic Information Processing > Folding, sorting and degradation

Interactions and regulation (reference wiring, genes placed by orthology):
- Key: -> activation, -| inhibition, => induced expression, =| repressed expression, --- binding, -+- dissociation, ..> indirect effect, -/- lost interaction, ... state change.
- 108215063 [iscS] -> 108193004 [TST]/108224068 [TST]
- 108193004 [TST]/108224068 [TST] -> 108219844 [MOCS3]
- 108222845 [CTU1] -> 108211085 [CTU2]
- 108215063 [iscS] -> 108219844 [MOCS3]
- 108213075 [URM1] -> 108219844 [MOCS3]
- 108211844 [MOCS2B] --- 108219844 [MOCS3]; 108201389 [MOCS2A]

Genes:
- 108215063: cysteine desulfurase, mitochondrial [K04487; EC 2.8.1.7]
- 108193004: thiosulfate/3-mercaptopyruvate sulfurtransferase 2 [K01011; EC 2.8.1.1, 2.8.1.2]
- 108224068: thiosulfate/3-mercaptopyruvate sulfurtransferase 1, mitochondrial [K01011; EC 2.8.1.1, 2.8.1.2]
- 108213075: ubiquitin-related modifier 1 homolog 2 [K12161]
- 108219844: adenylyltransferase and sulfurtransferase MOCS3 [K11996; EC 2.7.7.80, 2.8.1.11]
- 108222845: cytoplasmic tRNA 2-thiolation protein 1 [K14168; EC 2.7.7.-]
- 108211085: cytoplasmic tRNA 2-thiolation protein 2 [K14169]
- 108201389: molybdopterin synthase sulfur carrier subunit [K21232]
- 108211844: molybdopterin synthase catalytic subunit [K03635; EC 2.8.1.12]
- 108205164: GTP 3',8-cyclase, mitochondrial isoform X1 [K03639; EC 4.1.99.22]
- 108228169: cyclic pyranopterin monophosphate synthase, mitochondrial [K03637; EC 4.6.1.17]
